Valine, leucine, and isoleucine metabolism in Treponema primitia ZAS 2
Subsystem of EMBL GEMs Treponema primitia ZAS 2, a genome-scale metabolic model of Treponema primitia ZAS 2. It holds 14 reactions and 13 genes.
The model file names no subsystems; reactions are grouped by the subsystem or pathway that their identifiers have in BiGG, VMH, KEGG or MetaCyc, so a group may be only a fragment of its pathway.

1. 2-aceto-2-hydroxybutanoate synthase (ACHBS), EC 2.2.1.6
   2-Oxobutanoate + H+ + Pyruvate => (S)-2-Aceto-2-hydroxybutanoate + CO2  (cytosol)
   Genes: (WP_015708049.1 and WP_015709083.1) or (WP_015709077.1 and WP_015709083.1)

2. Ketol-acid reductoisomerase (2-Acetolactate) (KARA2), EC 1.1.1.86
   (S)-2-Aceto-2-hydroxybutanoate + H+ + Nicotinamide adenine dinucleotide phosphate - reduced <=> (R)-2,3-Dihydroxy-3-methylpentanoate + Nicotinamide adenine dinucleotide phosphate  (cytosol)
   Genes: WP_015709078.1

3. Dihydroxy-acid dehydratase (2,3-dihydroxy-3-methylpentanoate) (DHAD2), EC 4.2.1.9
   (R)-2,3-Dihydroxy-3-methylpentanoate => (S)-3-Methyl-2-oxopentanoate + H2O  (cytosol)
   Genes: WP_015708515.1 or WP_015709082.1

4. Isoleucine transaminase (ILETA), EC 2.6.1.42
   2-Oxoglutarate + L-Isoleucine <=> (S)-3-Methyl-2-oxopentanoate + L-Glutamate  (cytosol)
   Genes: WP_015706892.1

5. Leucine transaminase (LEUTA), EC 2.6.1.67
   2-Oxoglutarate + L-Leucine <=> 4-Methyl-2-oxopentanoate + L-Glutamate  (cytosol)
   Genes: WP_015706892.1

6. Valine transaminase (VALTA), EC 2.6.1.6
   2-Oxoglutarate + L-Valine <=> 3-Methyl-2-oxobutanoate + L-Glutamate  (cytosol)
   Genes: WP_015706892.1

7. 2-isopropylmalate synthase (IPPS), EC 2.3.3.13
   3-Methyl-2-oxobutanoate + Acetyl-CoA + H2O => 3-Carboxy-3-hydroxy-4-methylpentanoate + Coenzyme A + H+  (cytosol)
   Genes: WP_015707364.1 or WP_015709080.1 or WP_052299733.1

8. 2-isopropylmalate hydratase (IPPMIb), EC 4.2.1.33
   2-Isopropylmaleate + H2O <=> 3-Carboxy-3-hydroxy-4-methylpentanoate  (cytosol)
   Genes: WP_015708485.1 and WP_015708486.1

9. Acetolactate synthase (ACLS), EC 2.2.1.6
   H+ + 2 Pyruvate => (S)-2-Acetolactate + CO2  (cytosol)
   Genes: (WP_015708049.1 and WP_015709083.1) or (WP_015709077.1 and WP_015709083.1)

10. Ketol-acid reductoisomerase (2,3-dihydroxy-3-methylbutanoate) (KARA1), EC 1.1.1.86
   (R)-2,3-Dihydroxy-3-methylbutanoate + Nicotinamide adenine dinucleotide phosphate <=> (S)-2-Acetolactate + H+ + Nicotinamide adenine dinucleotide phosphate - reduced  (cytosol)
   Genes: WP_015709078.1

11. Dihydroxy-acid dehydratase (2,3-dihydroxy-3-methylbutanoate) (DHAD1), EC 4.2.1.9
   (R)-2,3-Dihydroxy-3-methylbutanoate => 3-Methyl-2-oxobutanoate + H2O  (cytosol)
   Genes: WP_015708515.1 or WP_015709082.1

12. 3-isopropylmalate dehydrogenase (IPMD), EC 1.1.1.85
   3-Carboxy-2-hydroxy-4-methylpentanoate + Nicotinamide adenine dinucleotide => 3-Carboxy-4-methyl-2-oxopentanoate + H+ + Nicotinamide adenine dinucleotide - reduced  (cytosol)
   Genes: WP_015709081.1

13. 2-Oxo-4-methyl-3-carboxypentanoate decarboxylation (OMCDC), EC 1.1.1.85
   3-Carboxy-4-methyl-2-oxopentanoate + H+ => 4-Methyl-2-oxopentanoate + CO2  (cytosol)
   Genes: WP_015709081.1 (can also be spontaneous)

14. 3-isopropylmalate dehydratase (IPPMIa), EC 4.2.1.33
   3-Carboxy-2-hydroxy-4-methylpentanoate <=> 2-Isopropylmaleate + H2O  (cytosol)
   Genes: WP_015708485.1 and WP_015708486.1